Organism: Homo sapiens

Components:
1. SRPRA (Signal recognition particle receptor subunit alpha, UniProt P08240)
2. SKIC2 (Superkiller complex protein 2, UniProt Q15477)
3. DECR1 (2,4-dienoyl-CoA reductase [(3E)-enoyl-CoA-producing], mitochondrial, UniProt Q16698)
4. SKIC3 (Superkiller complex protein 3, UniProt Q6PGP7)
5. RPS27L (Ribosomal protein eS27-like, UniProt Q71UM5)

hu.MAP: huMAP3_06383.1
Evidence: machine learning method evidence used in automatic assertion (ECO:0008004)

Complex: Predicted complex DECR1-RPS27L-SKIC2-SKIC3 and others
Complex Portal accession: CPX-19213